A KEGG organism pathway
Organism: Piliocolobus tephrosceles (Ugandan red Colobus) (Eukaryotes > Animals > Mammals > Primates)
Projected from a reference pathway through KEGG orthologs, so not all of it need apply to this organism.

## Reaction sequence 1
1. L-Glutamate => gamma-L-Glutamyl-L-cysteine. ATP + L-Glutamate + L-Cysteine <=> ADP + Orthophosphate + gamma-L-Glutamyl-L-cysteine (R00894, EC 6.3.2.2). Catalysed by glutamate---cysteine ligase catalytic subunit: GCLC (111549755); glutamate---cysteine ligase regulatory subunit: GCLM (111555185).
2. gamma-L-Glutamyl-L-cysteine => Glutathione. ATP + gamma-L-Glutamyl-L-cysteine + Glycine <=> ADP + Orthophosphate + Glutathione (R00497, EC 6.3.2.3). Catalysed by glutathione synthase: GSS (111548170).

## Further reactions
gamma-L-Glutamyl-L-cysteine => L-Cysteine + 5-Oxoproline. gamma-L-Glutamyl-L-cysteine <=> 5-Oxoproline + L-Cysteine (R02743, EC 4.3.2.9). Catalysed by gamma-glutamylcyclotransferase: GGCT (111523630).
5-Oxoproline => L-Glutamate. ATP + 5-Oxoproline + 2 H2O <=> ADP + Orthophosphate + L-Glutamate (R00251, EC 3.5.2.9). Catalysed by 5-oxoprolinase (ATP-hydrolysing): OPLAH (111523597).
NADPH + Glutathione disulfide => NADP+ + Glutathione. 2 Glutathione + NADP+ <=> Glutathione disulfide + NADPH + H+ (R00115, EC 1.8.1.7). Catalysed by glutathione reductase (NADPH): GSR (111544179).
Glutathione => Glutathione disulfide. Hydrogen peroxide + 2 Glutathione <=> Glutathione disulfide + 2 H2O (R00274, EC 1.11.1.9). Catalysed by glutathione peroxidase: GPX7 (111523690), GPX5 (111525985), GPX6 (111525999), GPX8 (111541637), GPX3 (111552657), GPX1 (111555592), GPX2 (111555941).
Glutathione => Cys-Gly + L-Glutamate. Glutathione + H2O <=> Cys-Gly + L-Glutamate (R00494, EC 3.4.19.13). Catalysed by gamma-glutamyltranspeptidase / glutathione hydrolase: GGT6 (111521359), GGT7 (111548168); gamma-glutamyltranspeptidase / glutathione hydrolase / leukotriene-C4 hydrolase: GGT5 (111522029), 111530563.
Cys-Gly => Glycine + L-Cysteine. Cys-Gly + H2O <=> L-Cysteine + Glycine (R00899, EC 3.4.11.1, 3.4.11.2). Catalysed by aminopeptidase N: ANPEP (111522928); cytosol aminopeptidase: LAP3 (111539179).
Glutathione + L-Amino acid => (5-L-Glutamyl)-L-amino acid + Cys-Gly. Glutathione + L-Amino acid <=> Cys-Gly + (5-L-Glutamyl)-L-amino acid (R01262, EC 2.3.2.2). Catalysed by gamma-glutamyltranspeptidase / glutathione hydrolase: GGT6, GGT7; gamma-glutamyltranspeptidase / glutathione hydrolase / leukotriene-C4 hydrolase: GGT5, 111530563.
(5-L-Glutamyl)-L-amino acid <=> 5-Oxoproline + L-Amino acid (R03749, EC 4.3.2.9). Catalysed by gamma-glutamylcyclotransferase: GGCT.
Glutathione => Glutathione disulfide. Insulin + 2 Glutathione <=> Reduced insulin + Glutathione disulfide (R02824, EC 1.8.4.2). Catalysed by protein-disulfide reductase (glutathione): TXNDC12 (111523824).
Glutathione => Glutathione disulfide. Lipid hydroperoxide + 2 Glutathione <=> Lipid + Glutathione disulfide + 2 H2O (R03167, EC 1.11.1.12). Catalysed by phospholipid-hydroperoxide glutathione peroxidase: GPX4 (111526799).
RX + Glutathione => R-S-Glutathione. RX + Glutathione <=> Halide + R-S-Glutathione (R03522, EC 2.5.1.18). Catalysed by glutathione S-transferase: 111522006, GSTT2B (111522012), 111522013, 111534279, 111535138, 111536478, GSTO1 (111538879), GSTO2 (111538880), MGST3 (111539279), 111548322, GSTA4 (111549770), 111549802, 111549804, 111549909, MGST2 (111551904), MGST1 (111552074), GSTM4 (111556007), 111556009, 113219771, 113224602, 113224603, 113224604, 113224605, 113225053, 116418391; prostaglandin-H2 D-isomerase / glutathione transferase: HPGDS (111527138); glutathione S-transferase kappa 1: GSTK1 (111521442); glutathione S-transferase P: GSTP1 (111522339); glutathione transferase: LANCL1 (111548004).
R-S-Glutathione => R-S-Cysteinylglycine + L-Glutamate. R-S-Glutathione + H2O <=> R-S-Cysteinylglycine + L-Glutamate (R03916, EC 2.3.2.2). Catalysed by gamma-glutamyltranspeptidase / glutathione hydrolase: GGT6, GGT7; gamma-glutamyltranspeptidase / glutathione hydrolase / leukotriene-C4 hydrolase: GGT5, 111530563.
R-S-Cysteinylglycine => S-Substituted L-cysteine + Glycine. R-S-Cysteinylglycine + H2O <=> S-Substituted L-cysteine + Glycine (R04951, EC 3.4.11.1, 3.4.11.2). Catalysed by aminopeptidase N: ANPEP; cytosol aminopeptidase: LAP3.
S-Substituted L-cysteine + Acetyl-CoA => S-Substituted N-acetyl-L-cysteine. Acetyl-CoA + S-Substituted L-cysteine <=> CoA + S-Substituted N-acetyl-L-cysteine (R04950, EC 2.3.1.80). Catalysed by N-acetyltransferase 8: NAT8 (111550503).
Glutathione => Glutathione disulfide. Protein dithiol + Glutathione disulfide <=> Protein disulfide + 2 Glutathione (R03915, EC 1.8.4.2). Catalysed by protein-disulfide reductase (glutathione): TXNDC12.
Glutathione <=> Cys-Gly + 5-Oxoproline (R11861, EC 4.3.2.7). Catalysed by glutathione-specific gamma-glutamylcyclotransferase: CHAC2 (111524887), CHAC1 (111531150).
Glutathione => Glutathione disulfide. 2 Glutathione + ROOH <=> Glutathione disulfide + H2O + ROH (R12578, EC 1.11.1.27). Catalysed by peroxiredoxin 6: PRDX6 (111539348).
Spermidine => Spermine. S-Adenosylmethioninamine + Spermidine <=> 5'-Methylthioadenosine + Spermine (R02869, EC 2.5.1.22). Catalysed by spermine synthase: SMS (111536276).
Tryparedoxin => Tryparedoxin disulfide. 2'-Deoxyribonucleoside diphosphate + Tryparedoxin disulfide + H2O <=> Ribonucleoside diphosphate + Tryparedoxin (R08363, EC 1.17.4.1). Catalysed by ribonucleoside-diphosphate reductase subunit M1: RRM1 (111540914); ribonucleoside-diphosphate reductase subunit M2: RRM2 (111531878), RRM2B (111551597).
Trypanothione => Trypanothione disulfide. 2'-Deoxyribonucleoside diphosphate + Trypanothione disulfide + H2O <=> Ribonucleoside diphosphate + Trypanothione (R08364, EC 1.17.4.1). Catalysed by ribonucleoside-diphosphate reductase subunit M1: RRM1; ribonucleoside-diphosphate reductase subunit M2: RRM2, RRM2B.
NADP+ => NADPH. Isocitrate + NADP+ <=> 2-Oxoglutarate + CO2 + NADPH + H+ (R00267, EC 1.1.1.42). Catalysed by isocitrate dehydrogenase: IDH2 (111522879), IDH1 (111547865).
NADP+ => NADPH. 6-Phospho-D-gluconate + NADP+ <=> D-Ribulose 5-phosphate + CO2 + NADPH + H+ (R01528, EC 1.1.1.44). Catalysed by 6-phosphogluconate dehydrogenase: PGD (113219516).
L-Ornithine => Putrescine. L-Ornithine <=> Putrescine + CO2 (R00670, EC 4.1.1.17). Catalysed by ornithine decarboxylase: ODC1 (111531928), 111547520.
Putrescine => Spermidine. S-Adenosylmethioninamine + Putrescine <=> 5'-Methylthioadenosine + Spermidine (R01920, EC 2.5.1.16). Catalysed by spermidine synthase: SRM (111526324), 111531212.
Cadaverine => Aminopropylcadaverine. S-Adenosylmethioninamine + Cadaverine <=> 5'-Methylthioadenosine + Aminopropylcadaverine (R08359, EC 2.5.1.16). Catalysed by spermidine synthase: SRM, 111531212.

This pathway is Glutathione metabolism - Piliocolobus tephrosceles (Ugandan red Colobus).
KEGG pathway pteh00480
Class: Metabolism > Metabolism of other amino acids

## Modules complete in this genome
Glutathione biosynthesis, glutamate => glutathione (M00118)
